One subsystem of Path2Models BMID000000141841, a genome-scale metabolic model of Burkholderia thailandensis (strain E264 / ATCC 700388 / DSM 13276 / CIP 106301): 18 reactions and 16 genes.
The model assigns no subsystems; reactions are grouped by the KEGG pathway of their KEGG reaction, so a group may be only a fragment of its pathway. Arrows are two-way because the pipeline did not curate directions.

- H2O + pyridoxamine 5'-phosphate(1-) + dioxygen <=> NH4(+) + pyridoxal 5'-phosphate + hydrogen peroxide in the intracellular. Pyridoxamine-5'-phosphate:oxygen oxidoreductase (deaminating) (EC 1.4.3.5), encoded by pdxH [BTH_I0717] or MetaCyc_GJMY_3752_MONOMER or MetaCyc_GJMY_3156_MONOMER or MetaCyc_GJMY_717_MONOMER. KEGG R00277.
- H2O + dioxygen + pyridoxaminium(1+) <=> NH4(+) + hydrogen peroxide + pyridoxal in the intracellular. Pyridoxamine:oxygen oxidoreductase (deaminating) (EC 1.4.3.5), encoded by pdxH [BTH_I0717]. KEGG R01710.
- H(+) + pyridoxal 5'-phosphate + ADP <=> ATP + pyridoxal in the intracellular. ATP:pyridoxal 5'-phosphotransferase (EC 2.7.1.35), encoded by pdxY [BTH_I1763] or MetaCyc_GJMY_1763_MONOMER. KEGG R00174.
- dioxygen + pyridoxine <=> hydrogen peroxide + pyridoxal in the intracellular. Pyridoxine:oxygen oxidoreductase (deaminating) (EC 1.1.3.12, 1.4.3.5), encoded by pdxH [BTH_I0717]. KEGG R01711.
- H(+) + pyridoxal + NADPH <=> pyridoxine + NADP(+) in the intracellular. Pyridoxine:NADP+ 4-oxidoreductase (EC 1.1.1.65), encoded by pdxH [BTH_I0717]. KEGG R01708.
- H(+) + pyridoxine 5'-phosphate(2-) + ADP <=> ATP + pyridoxine in the intracellular. ATP:pyridoxine 5'-phosphotransferase (EC 2.7.1.-, 2.7.1.35), encoded by pdxY [BTH_I1763]. KEGG R01909.
- H2O + pyridoxine 5'-phosphate(2-) <=> pyridoxine + phosphate in the intracellular. pyridoxine-5'-phosphate phosphohydrolase (EC 3.1.3.74), encoded by pdxY [BTH_I1763]. KEGG R01911.
- pyridoxal + phosphate <=> pyridoxal 5'-phosphate + H2O in the intracellular. pyridoxal-5'-phosphate phosphohydrolase (EC 3.1.3.74), encoded by pdxY [BTH_I1763]. KEGG R00173.
- dioxygen + pyridoxine 5'-phosphate(2-) <=> pyridoxal 5'-phosphate + hydrogen peroxide in the intracellular. Pyridoxine 5-phosphate:oxygen oxidoreductase (EC 1.4.3.5), encoded by pdxH [BTH_I0717] or MetaCyc_GJMY_3752_MONOMER or MetaCyc_GJMY_3156_MONOMER or MetaCyc_GJMY_717_MONOMER. KEGG R00278.
- H(+) + pyridoxamine 5'-phosphate(1-) + ADP <=> ATP + pyridoxaminium(1+) in the intracellular. ATP:pyridoxal 5'-phosphotransferase (EC 2.7.1.35), encoded by pdxY [BTH_I1763] or MetaCyc_GJMY_1763_MONOMER. KEGG R02493.
- H2O + pyridoxamine 5'-phosphate(1-) <=> pyridoxaminium(1+) + phosphate in the intracellular. pyridoxamine-5'-phosphate phosphohydrolase (EC 3.1.3.74), encoded by pdxY [BTH_I1763]. KEGG R02494.
- H(+) + 2 H2O + pyridoxine 5'-phosphate(2-) + phosphate <=> 3-ammonio-2-oxopropyl phosphate(1-) + 1-deoxy-D-xylulose 5-phosphate(2-) in the intracellular. pyridoxine 5'-phosphate synthase (EC 2.6.99.2), encoded by pdxJ [BTH_I1733] or MetaCyc_GJMY_1733_MONOMER. KEGG R05838.
- 2 H(+) + (2S)-2-amino-3-oxo-4-(phosphonatooxy)butanoate <=> 3-ammonio-2-oxopropyl phosphate(1-) + CO(2) in the intracellular. R07406 (EC 1.1.1.262), no gene assigned. KEGG R07406.
- H2O + 4-(phosphonooxy)-L-threonine <=> 4-hydroxy-L-threonine + phosphate in the intracellular. O-Phospho-4-hydroxy-L-threonine phospho-lyase (adding water) (EC 4.2.3.1), encoded by thrC [BTH_I2199]. KEGG R05086.
- 2 H(+) + NADH(2-) + (2S)-2-amino-3-oxo-4-(phosphonatooxy)butanoate <=> 4-(phosphonooxy)-L-threonine + NAD(+) in the intracellular. NAD-dependent threonine 4-phosphate dehydrogenase (EC 1.1.1.262), encoded by pdxA [BTH_I0577] or MetaCyc_GJMY_577_MONOMER. KEGG R05681.
- H(+) + NADH(2-) + (R)-3-hydroxy-2-oxo-4-(phosphonatoooxy)butanoate <=> 4-O-phosphonato-D-erythronate(3-) + NAD(+) in the intracellular. 4-phospho-D-erythronate:NAD+ 2-oxidoreductase (EC 1.1.1.290), no gene assigned. KEGG R04210.
- H2O + D-erythrose 4-phosphate(2-) + NAD(+) <=> 2 H(+) + NADH(2-) + 4-O-phosphonato-D-erythronate(3-) in the intracellular. D-erythrose 4-phosphate:NAD+ oxidoreductase (EC 1.2.1.72), encoded by MetaCyc_GJMY_1196_MONOMER. KEGG R01825.
- 2-oxoglutarate + 4-(phosphonooxy)-L-threonine <=> (R)-3-hydroxy-2-oxo-4-(phosphonatoooxy)butanoate + L-glutamate in the intracellular. O-Phospho-4-hydroxy-L-threonine:2-oxoglutarate aminotransferase (EC 2.6.1.52), encoded by serC [BTH_I1634] or BTH_RS22265 [BTH_I1966] or MetaCyc_GJMY_1634_MONOMER or MetaCyc_GJMY_1967_MONOMER. KEGG R05085.

Genes: pdxH, MetaCyc_GJMY_3752_MONOMER, MetaCyc_GJMY_3156_MONOMER, MetaCyc_GJMY_717_MONOMER, pdxY, MetaCyc_GJMY_1763_MONOMER, thrC, pdxA, MetaCyc_GJMY_577_MONOMER, serC, BTH_RS22265, MetaCyc_GJMY_1634_MONOMER, MetaCyc_GJMY_1967_MONOMER, pdxJ, MetaCyc_GJMY_1733_MONOMER, MetaCyc_GJMY_1196_MONOMER

Subsystem: Vitamin B6 metabolism